A KEGG organism pathway
Organism: Arachidicoccus ginsenosidimutans (Prokaryotes > Bacteria > Bacteroidota > Arachidicoccus)
Genes are placed on KEGG's reference pathway by orthology. The organism may not use every step.
Only part of this genome's gene assignments is listed here.

## Reaction sequence 1 (genes listed for only part of it)
1. L-Aspartate => 4-Phospho-L-aspartate. ATP + L-Aspartate <=> ADP + 4-Phospho-L-aspartate (R00480, EC 2.7.2.4). Catalysed by aspartate kinase: A9P82_00315, A9P82_08140; bifunctional aspartokinase / homoserine dehydrogenase 1: A9P82_05225.
2. 4-Phospho-L-aspartate => L-Aspartate 4-semialdehyde. L-Aspartate 4-semialdehyde + Orthophosphate + NADP+ <=> 4-Phospho-L-aspartate + NADPH + H+ (R02291, EC 1.2.1.11). Catalysed by aspartate-semialdehyde dehydrogenase: A9P82_03945.
3. L-Aspartate 4-semialdehyde <=> L-Homoserine. L-Homoserine + NAD+ <=> L-Aspartate 4-semialdehyde + NADH + H+ (R01773, EC 1.1.1.3). Catalysed by homoserine dehydrogenase: A9P82_14270; bifunctional aspartokinase / homoserine dehydrogenase 1: A9P82_05225. Alternatively: L-Homoserine + NADP+ <=> L-Aspartate 4-semialdehyde + NADPH + H+ (R01775, EC 1.1.1.3). Catalysed by homoserine dehydrogenase: A9P82_14270; bifunctional aspartokinase / homoserine dehydrogenase 1: A9P82_05225.
4. L-Homoserine <=> O-Succinyl-L-homoserine. Succinyl-CoA + L-Homoserine <=> CoA + O-Succinyl-L-homoserine (R01777, EC 2.3.1.46). Catalysed by homoserine O-acetyltransferase/O-succinyltransferase: A9P82_14280.
5. O-Succinyl-L-homoserine => L-Cystathionine. Reaction R03260.
6. From the product of step 3: L-Homoserine => O-Phospho-L-homoserine. ATP + L-Homoserine <=> ADP + O-Phospho-L-homoserine (R01771, EC 2.7.1.39). Catalysed by homoserine kinase: A9P82_05215.
7. O-Phospho-L-homoserine => L-Cystathionine. Reaction R13363.
8. L-Cystathionine => L-Homocysteine. Reaction R01286.
9. L-Homocysteine => L-Methionine. 5-Methyltetrahydrofolate + L-Homocysteine <=> Tetrahydrofolate + L-Methionine (R00946, EC 2.1.1.13). Catalysed by 5-methyltetrahydrofolate--homocysteine methyltransferase: A9P82_01540, A9P82_01550. Alternatively: 5-Methyltetrahydropteroyltri-L-glutamate + L-Homocysteine <=> Tetrahydropteroyltri-L-glutamate + L-Methionine (R04405, EC 2.1.1.14). Catalysed by 5-methyltetrahydropteroyltriglutamate--homocysteine methyltransferase: A9P82_09780.

## Reaction sequence 2 (genes listed for only part of it)
1. L-Methionine => S-Adenosyl-L-methionine. Orthophosphate + Diphosphate + S-Adenosyl-L-methionine <=> ATP + L-Methionine + H2O (R00177, EC 2.5.1.6). Catalysed by S-adenosylmethionine synthetase: A9P82_09955.
2. S-Adenosyl-L-methionine => S-Adenosyl-L-homocysteine. Reaction R04858.
3. S-Adenosyl-L-homocysteine => L-Homocysteine. S-Adenosyl-L-homocysteine + H2O <=> Adenosine + L-Homocysteine (R00192, EC 3.13.2.1). Catalysed by adenosylhomocysteinase: A9P82_14260.
4. L-Serine + L-Homocysteine => L-Cystathionine. Reaction R01290.

## Further reactions
* L-Serine <=> O-Acetyl-L-serine. L-Serine + Acetyl-CoA <=> O-Acetyl-L-serine + CoA (R00586, EC 2.3.1.30). Catalysed by serine O-acetyltransferase: A9P82_07295.
* L-Homoserine => O-Acetyl-L-homoserine. Acetyl-CoA + L-Homoserine <=> CoA + O-Acetyl-L-homoserine (R01776, EC 2.3.1.31). Catalysed by homoserine O-acetyltransferase/O-succinyltransferase: A9P82_14280.
* 2-Oxobutanoate <=> (S)-2-Aminobutanoate. (S)-2-Aminobutanoate + 2-Oxoglutarate <=> 2-Oxobutanoate + L-Glutamate (R10991, EC 2.6.1.42). Catalysed by branched-chain amino acid aminotransferase: A9P82_06795.
* 3-Sulfino-L-alanine => 3-Sulfinylpyruvate. 3-Sulfino-L-alanine + 2-Oxoglutarate <=> 3-Sulfinylpyruvate + L-Glutamate (R02619, EC 2.6.1.1). Catalysed by aspartate aminotransferase: A9P82_04465, A9P82_12615.
* L-Cysteine <=> Mercaptopyruvate. L-Cysteine + 2-Oxoglutarate <=> Mercaptopyruvate + Glutamate (R00896, EC 2.6.1.1). Catalysed by aspartate aminotransferase: A9P82_04465, A9P82_12615.
* L-Cysteate <=> 3-Sulfopyruvate. L-Cysteate + 2-Oxoglutarate <=> 3-Sulfopyruvate + L-Glutamate (R02433, EC 2.6.1.1). Catalysed by aspartate aminotransferase: A9P82_04465, A9P82_12615.
* L-Serine => Dehydroalanine. L-Serine <=> Dehydroalanine + H2O (R00590, EC 4.3.1.17). Catalysed by L-serine dehydratase: A9P82_12605.
* O-Phospho-L-serine <=> 3-Phosphonooxypyruvate. O-Phospho-L-serine + 2-Oxoglutarate <=> 3-Phosphonooxypyruvate + L-Glutamate (R04173, EC 2.6.1.52). Catalysed by phosphoserine aminotransferase: A9P82_08690.
* 3-Phosphonooxypyruvate <=> 3-Phospho-D-glycerate. 3-Phospho-D-glycerate + NAD+ <=> 3-Phosphonooxypyruvate + NADH + H+ (R01513, EC 1.1.1.95). Catalysed by D-3-phosphoglycerate dehydrogenase / 2-oxoglutarate reductase: A9P82_02095, A9P82_12245.
* 1-Aminocyclopropane-1-carboxylate => 2-Oxobutanoate. 1-Aminocyclopropane-1-carboxylate + H2O <=> 2-Oxobutanoate + Ammonia (R00997, EC 3.5.99.7). Catalysed by 1-aminocyclopropane-1-carboxylate deaminase: A9P82_07070.
* O-Acetyl-L-serine => S-Sulfo-L-cysteine. O-Acetyl-L-serine + Thiosulfate <=> S-Sulfo-L-cysteine + Acetate (R03132, EC 2.5.1.144). Catalysed by S-sulfo-L-cysteine synthase (O-acetyl-L-serine-dependent): A9P82_07300.

The pathway described above: Cysteine and methionine metabolism - Arachidicoccus ginsenosidimutans
KEGG pathway arb00270
Class: Metabolism > Amino acid metabolism
